# RNA polymerase - Streptomonospora nanhaiensis
KEGG pathway snah03020
Organism: Streptomonospora nanhaiensis (Prokaryotes > Bacteria > Actinomycetota > Streptomonospora)
Genes are placed on KEGG's reference pathway by orthology. The organism may not use every step.
Class: Genetic Information Processing > Transcription

Genes:
  rpoB (OUQ99_27655): DNA-directed RNA polymerase subunit beta [K03043; EC 2.7.7.6]
  OUQ99_27650: DNA-directed RNA polymerase subunit beta' [K03046; EC 2.7.7.6]
  OUQ99_27475: DNA-directed RNA polymerase subunit alpha [K03040; EC 2.7.7.6]
  rpoZ (OUQ99_08720): DNA-directed RNA polymerase subunit omega [K03060; EC 2.7.7.6]
